Acetyl-CoA biosynthesis in Emergencia timonensis

Class: Metabolic intermediate biosynthesis. Proteins placed by automatic annotation (unreviewed entries).

Sub-pathway: acetyl-CoA from acetate
Step 1 of 2: acetate kinase (EC 2.7.2.1). Genes: ackA (DW099_07840, A0A415E3W7)
  acetate + ATP = acetyl phosphate + ADP [RHEA:11352]
